# Amino acid metabolism > degradation > arginine > arginase

Organism: Tripterygium wilfordii
Source: MapMan bin assignment (PLAZA 5.0)

Genes assigned to this bin (1):
- TWI59G0845

Identifier: 4.2.1.1
Parent bin: Amino acid metabolism > degradation > arginine
